Organism: Triticum timopheevii subsp. timopheevii

Inferred computationally, by protein orthology, from the curated rice pathway; names of forms and residue numbers follow that pathway's proteins.

Steps in order:

Reaction 1: Galactinol--sucrose galactosyltransferase
Reaction: galactinol + Suc → myo-inositol + raffinose
Takes place in: cytosol
Catalyst: Homologues of raffinose synthase (LOC_OS01G07530.1), galactinol-sucrose galactosyltransferase activity (EC 2.4.1.82)
Where:
  galactinol = alpha-D-galactosyl-(1->3)-1D-myo-inositol
  Suc = sucrose
  Homologues of raffinose synthase (LOC_OS01G07530.1) = any of Tritim_EIv0.3_0473000, Tritim_EIv0.3_0576610
Followed by: step 2

Reaction 2: stachyose synthase
Reaction: galactinol + raffinose → myo-inositol + stachyose
Takes place in: cytosol
Catalyst: Homologues of stachyose synthetase (LOC_Os07g10840), hydrolase activity, hydrolyzing O-glycosyl compounds (EC 3.2.1)
Where:
  Homologues of stachyose synthetase (LOC_Os07g10840) = any of Tritim_EIv0.3_0582320, Tritim_EIv0.3_0477470

Members (4): Tritim_EIv0.3_0473000, Tritim_EIv0.3_0477470, Tritim_EIv0.3_0576610, Tritim_EIv0.3_0582320

These steps make up the pathway: Stachyose biosynthesis
Plant Reactome R-TTI-1119417; GO: stachyose biosynthetic process (GO:0033532)

Parent pathway: Carbohydrate metabolism